A KEGG organism pathway
Organism: Shewanella youngdeokensis (Prokaryotes > Bacteria > other Gammaproteobacteria > Shewanella)
Derived from the reference map by orthology, which does not show that the pathway is active here.
Only part of this genome's gene assignments is listed here.

Interactions and regulation (reference wiring, genes placed by orthology)
- Key: -> activation, -| inhibition, => induced expression, =| repressed expression, --- binding, -+- dissociation, ..> indirect effect, -/- lost interaction, ... state change.
- Orthophosphate is linked to phoR (relation type not given)
- phoR -> phoB (phosphorylation)
- Nitrate/Nitrite is linked to narQ (relation type not given)
- Magnesium cation is linked to RGE70_04505 [phoQ] (relation type not given)
- RGE70_04505 [phoQ] -> RGE70_11165 [phoP] (phosphorylation)
- Polymyxin B is linked to RGE70_04505 [phoQ] (relation type not given)
- Potassium cation is linked to envZ (relation type not given)
- envZ -> ompR (phosphorylation)
- D-Glucose is linked to rcsF (relation type not given)
- barA -> uvrY (phosphorylation)
- Nitrogen is linked to glnL (relation type not given)
- glnL -> glnG (phosphorylation)
- glnG => glnA
- RGE70_15420 [rpoN] => RGE70_01160 [pilA]
- the complex of RGE70_05270 [cheA]/RGE70_05570 [cheA] + RGE70_18055 [aer] group (RGE70_18055 [aer], RGE70_00835 [mcp], RGE70_04960 [mcp], RGE70_05280 [mcp], RGE70_07465 [mcp], RGE70_08890 [mcp], RGE70_10085 [mcp], RGE70_11565 [mcp], RGE70_14615 [mcp], RGE70_14690 [mcp], RGE70_14795 [mcp]) + RGE70_05275 [cheW]/RGE70_05590 [cheW]/RGE70_05595 [cheW] -> cheY/RGE70_15830 [cheY]; RGE70_05290 [cheB]/RGE70_05575 [cheB]; RGE70_05355 [cheV]/RGE70_06320 [cheV]/RGE70_10715 [cheV] (phosphorylation)
- RGE70_05290 [cheB]/RGE70_05575 [cheB] -| RGE70_18055 [aer] group (demethylation)
- RGE70_05285 [cheR]/RGE70_05360 [cheR] -> RGE70_18055 [aer] group (methylation)
- RGE70_05450 [flrA] => RGE70_05455 [flrB]
- RGE70_05455 [flrB] -> RGE70_05460 [flrC] (phosphorylation)
- RGE70_15420 [rpoN] => RGE70_05455 [flrB]
- flgM -| RGE70_05555 [fliA]

Genes
- ccoN (RGE70_09615): cytochrome c oxidase cbb3-type subunit I [K00404; EC 7.1.1.9]
- ccoO (RGE70_09620): cytochrome c oxidase cbb3-type subunit II [K00405]
- ccoP (RGE70_09630): cytochrome c oxidase cbb3-type subunit III [K00406]
- petA (RGE70_14930): ubiquinol-cytochrome c reductase iron-sulfur subunit [K00411; EC 7.1.1.8]
- cydX (RGE70_05230): cytochrome bd-I ubiquinol oxidase subunit X [K00424; EC 7.1.1.7]
- RGE70_05220: cytochrome ubiquinol oxidase subunit I [K00425; EC 7.1.1.7]
- cydB (RGE70_05225): cytochrome bd ubiquinol oxidase subunit II [K00426; EC 7.1.1.7]
- RGE70_05285: protein-glutamate O-methyltransferase CheR [K00575; EC 2.1.1.80]
- RGE70_05360: protein-glutamate O-methyltransferase CheR [K00575; EC 2.1.1.80]
- glnD (RGE70_12995): [protein-PII] uridylyltransferase [K00990; EC 2.7.7.59]
- glsB (RGE70_13190): glutaminase [K01425; EC 3.5.1.2]
- glnA (RGE70_16755): glutamine synthetase [K01915; EC 6.3.1.2]
- dnaA (RGE70_00005): chromosomal replication initiator protein [K02313]
- flgM (RGE70_05345): flagellar biosynthesis anti-sigma factor FlgM [K02398]
- RGE70_05555: RNA polymerase sigma factor FliA [K02405]
- RGE70_05420: flagellin [K02406]
- RGE70_05425: flagellin [K02406]
- pomA (RGE70_04370): flagellar motor protein PomA [K02556]
- RGE70_01160: prepilin-type N-terminal cleavage/methylation domain-containing protein [K02650]
- RGE70_15420: RNA polymerase sigma-54 factor [K03092]
- RGE70_00835: methyl-accepting chemotaxis protein [K03406]
- RGE70_04960: methyl-accepting chemotaxis protein [K03406]
- RGE70_05280: methyl-accepting chemotaxis protein [K03406]
- RGE70_07465: methyl-accepting chemotaxis protein [K03406]
- RGE70_08890: methyl-accepting chemotaxis protein [K03406]
- RGE70_10085: methyl-accepting chemotaxis protein [K03406]
- RGE70_11565: methyl-accepting chemotaxis protein [K03406]
- RGE70_14615: methyl-accepting chemotaxis protein [K03406]
- RGE70_14690: methyl-accepting chemotaxis protein [K03406]
- RGE70_14795: methyl-accepting chemotaxis protein [K03406]
- RGE70_05270: chemotaxis protein CheA [K03407; EC 2.7.13.3]
- RGE70_05570: chemotaxis protein CheA [K03407; EC 2.7.13.3]
- RGE70_05275: chemotaxis protein CheW [K03408]
- RGE70_05590: chemotaxis protein CheW [K03408]
- RGE70_05595: chemotaxis protein CheW [K03408]
- RGE70_05290: chemotaxis response regulator protein-glutamate methylesterase [K03412; EC 3.1.1.61, 3.5.1.44]
- RGE70_05575: chemotaxis response regulator protein-glutamate methylesterase [K03412; EC 3.1.1.61, 3.5.1.44]
- cheY (RGE70_05560): chemotaxis response regulator CheY [K03413]
- RGE70_15830: response regulator [K03413]
- RGE70_05355: chemotaxis protein CheV [K03415]
- RGE70_06320: chemotaxis protein [K03415]
- RGE70_10715: chemotaxis protein CheV [K03415]
- cybH (RGE70_09915): Ni/Fe-hydrogenase 1 B-type cytochrome subunit [K03620]
- RGE70_18055: PAS domain-containing methyl-accepting chemotaxis protein [K03776]
- rcsF (RGE70_12860): RcsF protein [K06080]
- msrP (RGE70_10255): methionine sulfoxide reductase catalytic subunit [K07147; EC 1.8.-.-]
- RGE70_01895: molecular chaperone [K07346]
- RGE70_07875: hypothetical protein [K07346]
- phoR (RGE70_13075): two-component system, OmpR family, phosphate regulon sensor histidine kinase PhoR [K07636; EC 2.7.13.3]
- RGE70_04505: ATP-binding protein [K07637; EC 2.7.13.3]
- envZ (RGE70_00840): two-component system, OmpR family, osmolarity sensor histidine kinase EnvZ [K07638; EC 2.7.13.3]
- phoB (RGE70_13080): two-component system, OmpR family, phosphate regulon response regulator PhoB [K07657]
- ompR (RGE70_00845): two-component system, OmpR family, phosphate regulon response regulator OmpR [K07659]
- RGE70_11165: response regulator [K07660]
- narQ (RGE70_03500): two-component system, NarL family, nitrate/nitrite sensor histidine kinase NarQ [K07674; EC 2.7.13.3]
- barA (RGE70_04770): two-component system, NarL family, sensor histidine kinase BarA [K07678; EC 2.7.13.3]
- uvrY (RGE70_10420): two-component system, NarL family, invasion response regulator UvrY [K07689]
- glnL (RGE70_16805): two-component system, NtrC family, nitrogen regulation sensor histidine kinase GlnL [K07708; EC 2.7.13.3]
- glnG (RGE70_16810): two-component system, NtrC family, nitrogen regulation response regulator GlnG [K07712]
- crp (RGE70_15140): CRP/FNR family transcriptional regulator, cyclic AMP receptor protein [K10914]
- RGE70_05450: sigma-54-dependent Fis family transcriptional regulator [K10941]
- RGE70_05455: ATP-binding protein [K10942; EC 2.7.13.3]
- RGE70_05460: sigma-54 dependent transcriptional regulator [K10943]
- RGE70_08345: TolC family protein [K12340]
- msrQ (RGE70_10250): methionine sulfoxide reductase heme-binding subunit [K17247]

The pathway described above: Two-component system - Shewanella youngdeokensis
KEGG pathway syou02020
Class: Environmental Information Processing > Signal transduction

Two-component signal transduction systems enable bacteria to sense, respond, and adapt to changes in their environment or in their intracellular state. Each two-component system consists of a sensor protein-histidine kinase (HK) and a response regulator (RR). In the prototypical two-component pathway, the sensor HK phosphorylates its own conserved His residue in response to a signal(s) in the environment. Subsequently, the phosphoryl group of HK is transferred onto a specific Asp residue on the RR. The activated RR can then effect changes in cellular physiology, often by regulating gene expression. Two-component pathways thus often enable cells to sense and respond to stimuli by inducing changes in transcription.
